Organism: Candidatus Thiodictyon syntrophicum. Proteins placed by automatic annotation (unreviewed entries).

Sub-pathway: L-serine from 3-phospho-D-glycerate
Step 2 of 3: phosphoserine transaminase (EC 2.6.1.52). Genes: serC (THSYN_20685, A0A2K8UC07)
  O-phospho-L-serine + 2-oxoglutarate = 3-phosphooxypyruvate + L-glutamate [RHEA:14329]
  4-(phosphooxy)-L-threonine + 2-oxoglutarate = (R)-3-hydroxy-2-oxo-4-phosphooxybutanoate + L-glutamate [RHEA:16573]

Pathway: L-serine biosynthesis (amino-acid biosynthesis) in Candidatus Thiodictyon syntrophicum.
